MapMan bin: Solute transport > carrier-mediated transport > DMT superfamily > solute transporter (UmamiT)
Species: Vanilla planifolia
Database: MapMan bin assignment (PLAZA 5.0)
Identifier: 24.2.1.5
Parent bin: Solute transport > carrier-mediated transport > DMT superfamily

Genes assigned to this bin (41):
- HPP92_002729
- HPP92_020828
- HPP92_025027
- HPP92_022289
- HPP92_016401
- HPP92_024991
- HPP92_025466
- HPP92_016395
- HPP92_012774
- HPP92_016397
- HPP92_025032
- HPP92_027363
- HPP92_024992
- HPP92_016393
- HPP92_015117
- HPP92_012546
- HPP92_016394
- HPP92_016742
- HPP92_003210
- HPP92_021951
- HPP92_026071
- HPP92_016392
- HPP92_026070
- HPP92_012931
- HPP92_016396
- HPP92_022769
- HPP92_004425
- HPP92_022439
- HPP92_025857
- HPP92_022205
- HPP92_016739
- HPP92_009001
- HPP92_020763
- HPP92_008984
- HPP92_022747
- HPP92_020784
- HPP92_019271
- HPP92_006693
- HPP92_002604
- HPP92_016400
- HPP92_006692
